Resistin as a regulator of inflammation
Organism: Equus caballus. WikiPathways WP4481.
This pathway was inferred from Homo sapiens pathway WP4481.gpml (WP4481_r121702) with a 100.0% conversion rate.
Classified as: altered regulatory pathway; disease by infectious agent

Resistin induced intracellular signaling pathways. No receptor for resistin has yet been identified. Resistin induces NF-kB activity. Resistin increases the cytosolic Ca concentration via both PLC activation, leading to the release of Ca from intracellular pools, such as the endoplasmic reticulum, and Ca influx from the extracellular environment. Activation of the abovementioned signaling pathways via resistin suggests that it has proinflammatory potential.

Steps of the pathway (the order is not curated; it follows the arrows of the diagram):
1. MAPK3:MAPK1 complex -> DNA [nucleus]
2. DNA [nucleus] -> (IL6, CXCL8, TNF, IL12B, IL12A)
3. MAPK14 -> DNA [nucleus]
4. CHUK:IKBKB:IKBKG complex -> NFKBIA:RELA:NFKB1 complex
5. NFKBIA:RELA:NFKB1 complex -> NFKB1:RELA complex
6. NFKBIA:RELA:NFKB1 complex -> NFKBIA
7. NFKB1:RELA complex -> NFKB1:RELA complex
8. PIK3CA:PIK3CB:PIK3CD:PIK3CG complex -> AKT1:AKT2:AKT3 complex
9. AKT1:AKT2:AKT3 complex -> DNA [nucleus]
10. ITPR1 [endoplasmic reticulum] -> Ca2+

Also drawn, without a connecting line: IL12A; IL6; IL12B; CXCL8; TNF

Gene products (33): MAPK3, MAPK1, PIK3CA, PIK3CB, PIK3CD, PIK3CG, AKT1, AKT2, AKT3, NFKB1, NFKBIA, PLCB1, PLCB2, PLCB3, PLCB4, PLCG1, PLCG2, PLCD1, PLCD4, PLCD3, PLCE1, IL6, CXCL8, TNF, IL12B, IL12A, CHUK, IKBKB, IKBKG, RELA, ITPR1, MAPK14, RETN

Diagram labels: Ca2+; Calcium channel; Unknown receptor; Cytosol; MAPK Cascade; IP3; Nucleus; Endoplasmic reticulum
References:
- Gilmore TD (2006) Introduction to NF-kappaB: players, pathways, perspectives. Oncogene. PMID 17072321
- Filková M et al. (2009) The role of resistin as a regulator of inflammation: Implications for various human pathologies. Clin Immunol. PMID 19740705